Glycine biosynthesis in Coprococcus hominis (ex Arizal et al. 2022)

Class: Amino-acid biosynthesis. Proteins placed by automatic annotation (unreviewed entries).

Sub-pathway: glycine from L-serine
Step 1 of 1: glycine hydroxymethyltransferase (EC 2.1.2.1). Genes: glyA (H9Q76_03075, A0A7G9FP05)
  (6R)-5,10-methylene-5,6,7,8-tetrahydrofolate + glycine + H2O = (6S)-5,6,7,8-tetrahydrofolate + L-serine [RHEA:15481]
